Methionine biosynthesis in Geminicoccaceae bacterium SCSIO 64248

Genome GCA_029814805.1 (Alphaproteobacteria); 8 of 10 orthologous groups present.

- ThrA, Homoserine dehydrogenase (COG0460; EC 1.1.1.3): P4R82_13105 (WGF86403.1, 430 aa)
- MetA, Homoserine O-succinyltransferase (COG1897; EC 2.3.1.46): P4R82_22700 (WGF88253.1, 312 aa)
- MetC, Cystathionine gamma-synthase (COG0626; EC 2.5.1.48): P4R82_00865 (WGF88509.1, 382 aa), P4R82_04785 (WGF89257.1, 395 aa), P4R82_06160 (WGF89516.1, 386 aa), P4R82_12630 (WGF86312.1, 430 aa), P4R82_15800 (WGF86925.1, 390 aa)
- MET17, O-acetylhomoserine sulfhydrylase (COG2873; EC 2.5.1.49): P4R82_17295 (WGF87212.1, 437 aa)
- MetE, Methionine synthase II (cobalamin-independent) (COG0620; EC 2.1.1.14): P4R82_02565 (WGF88832.1, 329 aa), P4R82_06290 (WGF89541.1, 781 aa)
- MetH1, Methionine synthase I (cobalamin-dependent), methyltransferase domain (COG0646; EC 2.1.1.13): P4R82_16940 (WGF87144.1, 353 aa)
- MetH2, Methionine synthase I, cobalamin-binding domain (COG1410; EC 2.1.1.13): P4R82_16945 (WGF87145.1, 890 aa)
- MetK, S-adenosylmethionine synthetase (COG0192; EC 2.5.1.6): P4R82_13790 (WGF86534.1, 388 aa)
Not found in this genome: MET2 (COG2021), MetK2 (COG1812)
